A KEGG organism pathway
Organism: Actinopolyspora erythraea (Prokaryotes > Bacteria > Actinomycetota > Actinopolyspora)
Genes are placed on KEGG's reference pathway by orthology. The organism may not use every step.
Only part of this genome's gene assignments is listed here.

[Reactions]
1-Hydroxymethylnaphthalene => 1-Naphthaldehyde. 1-Hydroxymethylnaphthalene + NAD+ <=> 1-Naphthaldehyde + NADH + H+ (R06917, EC 1.1.1.1). Catalysed by alcohol dehydrogenase, propanol-preferring: CDG81_00395.
(2-Naphthyl)methanol => 2-Naphthaldehyde. (2-Naphthyl)methanol + NAD+ <=> 2-Naphthaldehyde + NADH + H+ (R06927, EC 1.1.1.1). Catalysed by alcohol dehydrogenase, propanol-preferring: CDG81_00395.

This pathway is Naphthalene degradation - Actinopolyspora erythraea.
KEGG pathway aey00626
Class: Metabolism > Xenobiotics biodegradation and metabolism
